A KEGG organism pathway
Organism: Deinococcus aquaticus (Prokaryotes > Bacteria > Deinococcota > Deinococcus)
The steps and any description are KEGG's general ones. This genome's genes are matched to them by orthology.

Reaction sequence 1
Step 1: D-Fructose 6-phosphate => D-Glucosamine 6-phosphate. L-Glutamine + D-Fructose 6-phosphate <=> L-Glutamate + D-Glucosamine 6-phosphate (R00768, EC 2.6.1.16). Catalysed by glutamine---fructose-6-phosphate transaminase (isomerizing): glmS (M8445_03965), M8445_16065.
Step 2: D-Glucosamine 6-phosphate <=> alpha-D-Glucosamine 1-phosphate. alpha-D-Glucosamine 1-phosphate <=> D-Glucosamine 6-phosphate (R02060, EC 5.4.2.10). Catalysed by phosphoglucosamine mutase: glmM (M8445_14405).
Step 3: alpha-D-Glucosamine 1-phosphate => N-Acetyl-alpha-D-glucosamine 1-phosphate. Acetyl-CoA + alpha-D-Glucosamine 1-phosphate <=> CoA + N-Acetyl-alpha-D-glucosamine 1-phosphate (R05332, EC 2.3.1.157). Catalysed by bifunctional UDP-N-acetylglucosamine pyrophosphorylase / glucosamine-1-phosphate N-acetyltransferase: glmU (M8445_08540).
Step 4: N-Acetyl-alpha-D-glucosamine 1-phosphate => UDP-N-acetyl-alpha-D-glucosamine. UTP + N-Acetyl-alpha-D-glucosamine 1-phosphate <=> Diphosphate + UDP-N-acetyl-alpha-D-glucosamine (R00416, EC 2.7.7.23). Catalysed by bifunctional UDP-N-acetylglucosamine pyrophosphorylase / glucosamine-1-phosphate N-acetyltransferase: glmU.
Step 5: UDP-N-acetyl-alpha-D-glucosamine => UDP-N-acetyl-3-(1-carboxyvinyl)-D-glucosamine. Phosphoenolpyruvate + UDP-N-acetyl-alpha-D-glucosamine <=> UDP-N-acetyl-3-(1-carboxyvinyl)-D-glucosamine + Orthophosphate (R00660, EC 2.5.1.7). Catalysed by UDP-N-acetylglucosamine 1-carboxyvinyltransferase: murA (M8445_02610).
Step 6: UDP-N-acetyl-3-(1-carboxyvinyl)-D-glucosamine => UDP-N-acetylmuramate. UDP-N-acetylmuramate + NAD+ <=> UDP-N-acetyl-3-(1-carboxyvinyl)-D-glucosamine + NADH + H+ (R03191, EC 1.3.1.98). Catalysed by UDP-N-acetylmuramate dehydrogenase: M8445_13135. Alternatively: UDP-N-acetylmuramate + NADP+ <=> UDP-N-acetyl-3-(1-carboxyvinyl)-D-glucosamine + NADPH + H+ (R03192, EC 1.3.1.98). Catalysed by UDP-N-acetylmuramate dehydrogenase: M8445_13135.

Reaction sequence 2
Step 1: alpha-D-Galactose => alpha-D-Galactose 1-phosphate. ATP + alpha-D-Galactose <=> ADP + alpha-D-Galactose 1-phosphate (R01092, EC 2.7.1.6). Catalysed by galactokinase: galK (M8445_14250).
Step 2: alpha-D-Galactose 1-phosphate <=> UDP-alpha-D-galactose. UDP-glucose + alpha-D-Galactose 1-phosphate <=> D-Glucose 1-phosphate + UDP-alpha-D-galactose (R00955, EC 2.7.7.12). Catalysed by UDPglucose--hexose-1-phosphate uridylyltransferase: galT (M8445_14245).

Reaction sequence 3 (genes listed for only part of it)
Step 1: alpha-D-Glucose => alpha-D-Glucose 6-phosphate. ATP + alpha-D-Glucose <=> ADP + alpha-D-Glucose 6-phosphate (R01786, EC 2.7.1.2). Catalysed by glucokinase: M8445_05455. Alternatively: Polyphosphate + alpha-D-Glucose <=> Polyphosphate + alpha-D-Glucose 6-phosphate (R02189, EC 2.7.1.63). Catalysed by polyphosphate glucokinase: M8445_11190.
Step 2: alpha-D-Glucose 6-phosphate <=> D-Glucose 1-phosphate. D-Glucose 1-phosphate <=> alpha-D-Glucose 6-phosphate (R00959, EC 5.4.2.2). Catalysed by phosphoglucomutase: pgm (M8445_08480).
Step 3: D-Glucose 1-phosphate <=> UDP-glucose. Reaction R00289. No gene is listed for this step.

Reaction sequence 4 (genes listed for only part of it)
Step 1: D-Fructose 6-phosphate <=> D-Mannose 6-phosphate. D-Mannose 6-phosphate <=> D-Fructose 6-phosphate (R00772, EC 5.3.1.8). Catalysed by mannose-6-phosphate isomerase: M8445_16175.
Step 2: D-Mannose 6-phosphate <=> D-Mannose 1-phosphate. Reaction R01818. No gene is listed for this step.
Step 3: D-Mannose 1-phosphate <=> GDP-mannose. GTP + D-Mannose 1-phosphate <=> Diphosphate + GDP-mannose (R00885, EC 2.7.7.13). Catalysed by mannose-1-phosphate guanylyltransferase: M8445_15160.

Further reactions
  1,6-Anhydro-N-acetyl-beta-muramate => N-Acetylmuramic acid 6-phosphate. ATP + 1,6-Anhydro-N-acetyl-beta-muramate + H2O <=> ADP + N-Acetylmuramic acid 6-phosphate (R12755, EC 2.7.1.170). Catalysed by anhydro-N-acetylmuramic acid kinase: M8445_15130.
  UDP-glucose <=> UDP-alpha-D-galactose (R00291, EC 5.1.3.2). Catalysed by UDP-glucose 4-epimerase: galE (M8445_05680), M8445_15300.
  UDP-N-acetyl-alpha-D-glucosamine <=> UDP-N-acetyl-D-mannosamine (R00420, EC 5.1.3.14). Catalysed by UDP-N-acetylglucosamine 2-epimerase (non-hydrolysing): wecB (M8445_13370).
  N-Acetyl-D-mannosamine => N-Acetyl-D-mannosamine 6-phosphate. ATP + N-Acetyl-D-mannosamine <=> ADP + N-Acetyl-D-mannosamine 6-phosphate (R02705, EC 2.7.1.60). Catalysed by N-acylmannosamine kinase: M8445_12165.
  N-Acetyl-D-mannosamine 6-phosphate <=> N-Acetyl-D-glucosamine 6-phosphate. N-Acetyl-D-glucosamine 6-phosphate <=> N-Acetyl-D-mannosamine 6-phosphate (R02087, EC 5.1.3.9). Catalysed by N-acylglucosamine-6-phosphate 2-epimerase: M8445_12680.
  N-Acetyl-D-glucosamine 6-phosphate => D-Glucosamine 6-phosphate. N-Acetyl-D-glucosamine 6-phosphate + H2O <=> D-Glucosamine 6-phosphate + Acetate (R02059, EC 3.5.1.25). Catalysed by N-acetylglucosamine-6-phosphate deacetylase: nagA (M8445_16060).
  Chitobiose => N-Acetyl-D-glucosamine. Chitobiose + H2O <=> 2 N-Acetyl-D-glucosamine (R00022, EC 3.2.1.52). Catalysed by beta-N-acetylhexosaminidase: M8445_12675.
  N-Acetylmuramic acid 6-phosphate <=> N-Acetyl-D-glucosamine 6-phosphate. (R)-Lactate + N-Acetyl-D-glucosamine 6-phosphate <=> N-Acetylmuramic acid 6-phosphate + H2O (R08555, EC 4.2.1.126). Catalysed by N-acetylmuramic acid 6-phosphate etherase: murQ (M8445_15135).
  alpha-D-Glucose 6-phosphate <=> beta-D-Fructose 6-phosphate (R02740, EC 5.3.1.9). Catalysed by glucose-6-phosphate isomerase: pgi (M8445_00555).
  alpha-D-Glucose 6-phosphate <=> D-Fructose 6-phosphate (R13199, EC 5.3.1.9). Catalysed by glucose-6-phosphate isomerase: pgi.
  D-Glucose 1-phosphate <=> ADP-glucose. ATP + D-Glucose 1-phosphate <=> Diphosphate + ADP-glucose (R00948, EC 2.7.7.27). Catalysed by glucose-1-phosphate adenylyltransferase: glgC (M8445_12785).
  D-Glucose 1-phosphate <=> CDP-glucose. CTP + D-Glucose 1-phosphate <=> Diphosphate + CDP-glucose (R00956, EC 2.7.7.33). Catalysed by glucose-1-phosphate cytidylyltransferase: rfbF (M8445_15090).
  D-Fructose => D-Fructose 6-phosphate. ATP + D-Fructose <=> ADP + D-Fructose 6-phosphate (R00760, EC 2.7.1.4). Catalysed by fructokinase: M8445_00210.
  D-Glucose => alpha-D-Glucose 6-phosphate. Protein N(pi)-phospho-L-histidine + D-Glucose <=> Protein histidine + alpha-D-Glucose 6-phosphate (R02738, EC 2.7.1.199). Catalysed by glucose PTS system EIICBA or EIICB component: ptsG (M8445_16040).

This pathway is Amino sugar and nucleotide sugar metabolism - Deinococcus aquaticus.
KEGG pathway daqu00520
Class: Metabolism > Glycan biosynthesis and metabolism

Modules complete in this genome
  UDP-Gal biosynthesis, Gal => UDP-Gal (M00554)
  UDP-GlcNAc biosynthesis, prokaryotes, Fru-6P => UDP-GlcNAc (M00909)
  UDP-MurNAc biosynthesis, Fru-6P => UDP-MurNAc (M00995)
